Sulfate assimilation in Lentithecium fluviatile CBS 122367

Class: Sulfur metabolism. Proteins placed by automatic annotation (unreviewed entries).

Member: adenylyl-sulfate kinase (EC 2.7.1.25); sulfate adenylyltransferase (EC 2.7.7.4). Genes: MET3 (K458DRAFT_422267, A0A6G1IN85)
  adenosine 5'-phosphosulfate + ATP = 3'-phosphoadenylyl sulfate + ADP + H(+) [RHEA:24152]
  sulfate + ATP + H(+) = adenosine 5'-phosphosulfate + diphosphate [RHEA:18133]
